Fatty acid biosynthesis in Marisediminitalea lipolytica

Class: Lipid metabolism. Proteins placed by automatic annotation (unreviewed entries).

Member: enoyl-[acyl-carrier-protein] reductase (NADH) (EC 1.3.1.9); trans-2-enoyl-CoA reductase (NAD(+)) (EC 1.3.1.44). Genes: fabV (BFC17_08980, A0A1E8FK06)
  a 2,3-saturated acyl-[ACP] + NAD(+) = a (2E)-enoyl-[ACP] + NADH + H(+) [RHEA:10240]
  a 2,3-saturated acyl-CoA + NAD(+) = a (2E)-enoyl-CoA + NADH + H(+) [RHEA:18177]
Member: beta-ketoacyl-[acyl-carrier-protein] synthase III (EC 2.3.1.180). Genes: fabH (BFC17_11040, A0A1E8FJL5)
  malonyl-[ACP] + acetyl-CoA + H(+) = 3-oxobutanoyl-[ACP] + CO2 + CoA [RHEA:12080]
Member: 3-hydroxyacyl-[acyl-carrier-protein] dehydratase (EC 4.2.1.59); trans-2-decenoyl-[acyl-carrier-protein] isomerase (EC 5.3.3.14). Genes: fabA (BFC17_16620, A0A1E8FGU9)
  a (3R)-hydroxyacyl-[ACP] = a (2E)-enoyl-[ACP] + H2O [RHEA:13097]
  (3R)-hydroxydecanoyl-[ACP] = (2E)-decenoyl-[ACP] + H2O [RHEA:41860]
  (2E)-decenoyl-[ACP] = (3Z)-decenoyl-[ACP] [RHEA:23568]
Member: 3-oxoacyl-[acyl-carrier-protein] reductase (EC 1.1.1.100). Genes: fabG (BFC17_11050, A0A1E8FIP0)
  a (3R)-hydroxyacyl-[ACP] + NADP(+) = a 3-oxoacyl-[ACP] + NADPH + H(+) [RHEA:17397]
Member: beta-ketoacyl-[acyl-carrier-protein] synthase I (EC 2.3.1.41). Genes: BFC17_14340 (A0A1E8FFP0)
  a fatty acyl-[ACP] + malonyl-[ACP] + H(+) = a 3-oxoacyl-[ACP] + holo-[ACP] + CO2 [RHEA:22836]
  (3Z)-decenoyl-[ACP] + malonyl-[ACP] + H(+) = 3-oxo-(5Z)-dodecenoyl-[ACP] + holo-[ACP] + CO2 [RHEA:54940]
Member: beta-ketoacyl-[acyl-carrier-protein] synthase I (EC 2.3.1.41); beta-ketoacyl-[acyl-carrier-protein] synthase II (EC 2.3.1.179). Genes: BFC17_11060 (A0A1E8FIP6)
  a fatty acyl-[ACP] + malonyl-[ACP] + H(+) = a 3-oxoacyl-[ACP] + holo-[ACP] + CO2 [RHEA:22836]
  (9Z)-hexadecenoyl-[ACP] + malonyl-[ACP] + H(+) = 3-oxo-(11Z)-octadecenoyl-[ACP] + holo-[ACP] + CO2 [RHEA:55040]
Other members. Genes: BFC17_12315 (A0A1E8FHX6), acpP (BFC17_11055, A0A1E8FIP5)
